A KEGG organism pathway
Organism: Anaeromicropila herbilytica (Prokaryotes > Bacteria > Clostridia > Anaeromicropila)
The steps and any description are KEGG's general ones. This genome's genes are matched to them by orthology.

[Reaction sequence 1]
(1) D-Glyceraldehyde 3-phosphate + Pyruvate <=> 1-Deoxy-D-xylulose 5-phosphate. Pyruvate + D-Glyceraldehyde 3-phosphate <=> 1-Deoxy-D-xylulose 5-phosphate + CO2 (R05636, EC 2.2.1.7). Catalysed by 1-deoxy-D-xylulose-5-phosphate synthase: dxs_1 (bsdtb5_16990), dxs_2 (bsdtb5_23950).
(2) 1-Deoxy-D-xylulose 5-phosphate => 2-C-Methyl-D-erythritol 4-phosphate. 2-C-Methyl-D-erythritol 4-phosphate + NADP+ <=> 1-Deoxy-D-xylulose 5-phosphate + NADPH + H+ (R05688, EC 1.1.1.267). Catalysed by 1-deoxy-D-xylulose-5-phosphate reductoisomerase: dxr (bsdtb5_27770).
(3) 2-C-Methyl-D-erythritol 4-phosphate => 4-(Cytidine 5'-diphospho)-2-C-methyl-D-erythritol. 2-C-Methyl-D-erythritol 4-phosphate + CTP <=> 4-(Cytidine 5'-diphospho)-2-C-methyl-D-erythritol + Diphosphate (R05633, EC 2.7.7.60). Catalysed by 2-C-methyl-D-erythritol 4-phosphate cytidylyltransferase: ispD (bsdtb5_09660).
(4) 4-(Cytidine 5'-diphospho)-2-C-methyl-D-erythritol => 2-Phospho-4-(cytidine 5'-diphospho)-2-C-methyl-D-erythritol. 4-(Cytidine 5'-diphospho)-2-C-methyl-D-erythritol + ATP <=> 2-Phospho-4-(cytidine 5'-diphospho)-2-C-methyl-D-erythritol + ADP (R05634, EC 2.7.1.148). Catalysed by 4-diphosphocytidyl-2-C-methyl-D-erythritol kinase: ispE (bsdtb5_01050).
(5) 2-Phospho-4-(cytidine 5'-diphospho)-2-C-methyl-D-erythritol => 2-C-Methyl-D-erythritol 2,4-cyclodiphosphate. 2-Phospho-4-(cytidine 5'-diphospho)-2-C-methyl-D-erythritol <=> 2-C-Methyl-D-erythritol 2,4-cyclodiphosphate + CMP (R05637, EC 4.6.1.12). Catalysed by 2-C-methyl-D-erythritol 2,4-cyclodiphosphate synthase: ispF (bsdtb5_37200).
(6) 2-C-Methyl-D-erythritol 2,4-cyclodiphosphate => 1-Hydroxy-2-methyl-2-butenyl 4-diphosphate. 2-C-Methyl-D-erythritol 2,4-cyclodiphosphate + 2 Reduced ferredoxin <=> 1-Hydroxy-2-methyl-2-butenyl 4-diphosphate + H2O + 2 Oxidized ferredoxin (R08689, EC 1.17.7.1). Catalysed by (E)-4-hydroxy-3-methylbut-2-enyl-diphosphate synthase: ispG (bsdtb5_27750). Alternatively: 1-Hydroxy-2-methyl-2-butenyl 4-diphosphate + H2O + Oxidized flavodoxin <=> 2-C-Methyl-D-erythritol 2,4-cyclodiphosphate + Reduced flavodoxin (R10859, EC 1.17.7.3). Catalysed by (E)-4-hydroxy-3-methylbut-2-enyl-diphosphate synthase: ispG.
(7) 1-Hydroxy-2-methyl-2-butenyl 4-diphosphate => Isopentenyl diphosphate. 1-Hydroxy-2-methyl-2-butenyl 4-diphosphate + 2 Reduced ferredoxin + 2 H+ <=> Isopentenyl diphosphate + 2 Oxidized ferredoxin + H2O (R05884, EC 1.17.7.4). Catalysed by 4-hydroxy-3-methylbut-2-en-1-yl diphosphate reductase: ispH (bsdtb5_27150).
(8) Isopentenyl diphosphate <=> Dimethylallyl diphosphate (R01123, EC 5.3.3.2). Catalysed by isopentenyl-diphosphate Delta-isomerase: idi (bsdtb5_06450).

[Reaction sequence 2]
(1) Dimethylallyl diphosphate + Isopentenyl diphosphate => Geranyl diphosphate. Dimethylallyl diphosphate + Isopentenyl diphosphate <=> Diphosphate + Geranyl diphosphate (R01658, EC 2.5.1.1). Catalysed by geranylgeranyl diphosphate synthase, type II: ispA (bsdtb5_16980).
(2) Geranyl diphosphate + Isopentenyl diphosphate => trans,trans-Farnesyl diphosphate. Geranyl diphosphate + Isopentenyl diphosphate <=> Diphosphate + trans,trans-Farnesyl diphosphate (R02003, EC 2.5.1.10). Catalysed by geranylgeranyl diphosphate synthase, type II: ispA.
(3) trans,trans-Farnesyl diphosphate + Isopentenyl diphosphate => Geranylgeranyl diphosphate. trans,trans-Farnesyl diphosphate + Isopentenyl diphosphate <=> Diphosphate + Geranylgeranyl diphosphate (R02061, EC 2.5.1.29). Catalysed by geranylgeranyl diphosphate synthase, type II: ispA.

[Further reactions]
* 1-Hydroxy-2-methyl-2-butenyl 4-diphosphate => Dimethylallyl diphosphate. Dimethylallyl diphosphate + 2 Oxidized ferredoxin + H2O <=> 1-Hydroxy-2-methyl-2-butenyl 4-diphosphate + 2 Reduced ferredoxin + 2 H+ (R08210, EC 1.17.7.4). Catalysed by 4-hydroxy-3-methylbut-2-en-1-yl diphosphate reductase: ispH.
* trans,trans-Farnesyl diphosphate => di-trans,poly-cis-Undecaprenyl diphosphate. trans,trans-Farnesyl diphosphate + 8 Isopentenyl diphosphate <=> di-trans,poly-cis-Undecaprenyl diphosphate + 8 Diphosphate (R06447, EC 2.5.1.31). Catalysed by undecaprenyl diphosphate synthase: bsdtb5_25600, uppS (bsdtb5_27790).

Name of this pathway: Terpenoid backbone biosynthesis - Anaeromicropila herbilytica
KEGG pathway ahb00900
Class: Metabolism > Metabolism of terpenoids and polyketides

[Modules complete in this genome]
* C10-C20 isoprenoid biosynthesis, bacteria (M00364)
* C5 isoprenoid biosynthesis, non-mevalonate pathway (M00096)
